L-cysteine biosynthesis in Photobacterium lipolyticum

Class: Amino-acid biosynthesis. Proteins placed by automatic annotation (unreviewed entries).

Sub-pathway: L-cysteine from L-serine
Step 1 of 2: serine O-acetyltransferase (EC 2.3.1.30). Genes: C9I89_11395 (A0A2T3MYC0)
  L-serine + acetyl-CoA = O-acetyl-L-serine + CoA [RHEA:24560]
Step 2 of 2: cysteine synthase (EC 2.5.1.47). Genes: cysK (C9I89_02705, A0A2T3N5M2)
  O-acetyl-L-serine + hydrogen sulfide = L-cysteine + acetate [RHEA:14829]
